L-alanine degradation via dehydrogenase pathway in Agromyces fucosus

Class: Amino-acid degradation. Proteins placed by automatic annotation (unreviewed entries).

Sub-pathway: NH(3) and pyruvate from L-alanine
Step 1 of 1: alanine dehydrogenase (EC 1.4.1.1). Genes: ald (ESP57_05925, A0A4Q2JKC2)
  L-alanine + NAD(+) + H2O = pyruvate + NH4(+) + NADH + H(+) [RHEA:18405]
